Pathway: ErbB signaling pathway - Strigops habroptila (Kakapo)
KEGG pathway shab04012
Organism: Strigops habroptila (Kakapo) (Eukaryotes > Animals > Birds > Psittaciformes)
Derived from the reference map by orthology, which does not show that the pathway is active here.
Class: Environmental Information Processing > Signal transduction

The ErbB family of receptor tyrosine kinases (RTKs) couples binding of extracellular growth factor ligands to intracellular signaling pathways regulating diverse biologic responses, including proliferation, differentiation, cell motility, and survival. Ligand binding to the four closely related members of this RTK family -epidermal growth factor receptor (EGFR, also known as ErbB-1 or HER1), ErbB-2 (HER2), ErbB-3 (HER3), and ErbB-4 (HER4)-induces the formation of receptor homo- and heterodimers and the activation of the intrinsic kinase domain, resulting in phosphorylation on specific tyrosine residues (pY) within the cytoplasmic tail. Signaling effectors containing binding pockets for pY-containing peptides are recruited to activated receptors and induce the various signaling pathways. The Shc- and/or Grb2-activated mitogen-activated protein kinase (MAPK) pathway is a common target downstream of all ErbB receptors. Similarly, the phosphatidylinositol-3-kinase (PI-3K) pathway is directly or indirectly activated by most ErbBs. Several cytoplasmic docking proteins appear to be recruited by specific ErbB receptors and less exploited by others. These include the adaptors Crk, Nck, the phospholipase C gamma (PLCgamma), the intracellular tyrosine kinase Src, or the Cbl E3 ubiquitin protein ligase.

Interactions and regulation (reference wiring, genes placed by orthology)
  EGF activates EGFR.
  EGFR activates PLCG1/PLCG2/115613957 [PLCG1], 115617591 [STAT5B], CRK/CRKL and SHC1 group (SHC1, SHC2, SHC3, SHC4) by phosphorylation.
  EGFR activates SRC and GRB2.
  PLCG1/PLCG2/115613957 [PLCG1] is linked to CAMK2D group (CAMK2D, CAMK2B, CAMK2G, CAMK2A) via D-myo-Inositol 1,4,5-trisphosphate.
  PLCG1/PLCG2/115613957 [PLCG1] is linked to PRKCA/PRKCB/PRKCG via Diacylglycerol.
  SRC activates PTK2 by phosphorylation.
  CRK/CRKL activates ABL1/ABL2.
  SHC1 group activates GRB2.
  GRB2 activates SOS2/SOS1.
  SOS2/SOS1 activates HRAS/NRAS.
  HRAS/NRAS activates BRAF/RAF1.
  BRAF/RAF1 activates MAP2K1/MAP2K2 by phosphorylation.
  MAP2K1/MAP2K2 activates MAPK1 by phosphorylation.
  MAPK1 activates MYC by phosphorylation.
  GRB2 activates GAB1.
  GAB1 activates PIK3CA group (PIK3CA, PIK3CB, PIK3CD, PIK3R2, PIK3R1, 115611400 [PIK3R1_2_3]).
  PIK3CA group is linked to AKT1/AKT3/AKT2 via Phosphatidylinositol-3,4,5-trisphosphate.
  AKT1/AKT3/AKT2 activates MTOR by phosphorylation.
  AKT1/AKT3/AKT2 inhibits BAD, GSK3B, CDKN1B and CDKN1A by phosphorylation.
  MTOR activates RPS6KB2/RPS6KB1 by phosphorylation.
  MTOR inhibits EIF4EBP1 by phosphorylation.
  EGFR activates PLCG1/PLCG2/115613957 [PLCG1], CBL/CBLB, 115617591 [STAT5B] and CRK/CRKL by phosphorylation.
  EGFR activates SRC and GRB2.
  EGFR acts indirectly on NCK2.
  NCK2 activates PAK1 group (PAK1, PAK2, PAK3, PAK4, PAK5, PAK6).
  PAK1 group acts indirectly on MAP2K4/MAP2K7.
  MAP2K4/MAP2K7 activates MAPK10/MAPK8/MAPK9 by phosphorylation.
  MAPK10/MAPK8/MAPK9 activates JUN by phosphorylation.
  TGFA activates EGFR.
  AREG activates EGFR.
  BTC activates EGFR and ERBB4.
  ERBB4 activates SHC1 group by phosphorylation.
  ERBB4 activates GRB2 and PIK3CA group.
  ERBB4 activates 115617591 [STAT5B] by phosphorylation.
  HBEGF activates EGFR and ERBB4.
  EREG activates EGFR and ERBB4.
  ERBB2 activates SHC1 group by phosphorylation.
  ERBB2 activates GRB2.
  NRG1 activates ERBB3 and ERBB4.
  ERBB3 activates PIK3CA group.
  NRG2 activates ERBB3 and ERBB4.
  The complex of ERBB3 + ERBB2 activates SHC1 group by phosphorylation.
  The complex of ERBB3 + ERBB2 activates GRB2.
  NRG3 activates ERBB4.
  NRG4 activates ERBB4.
  The complex of ERBB4 + ERBB2 activates SHC1 group by phosphorylation.
  The complex of ERBB4 + ERBB2 activates GRB2 and PIK3CA group.

Genes
  EGF (115610465): pro-epidermal growth factor isoform X1 [K04357]
  TGFA (115618540): protransforming growth factor alpha isoform X1 [K08774]
  AREG (115605665): amphiregulin [K09782]
  EGFR (115604109): epidermal growth factor receptor [K04361; EC 2.7.10.1]
  ERBB2 (115617626): receptor tyrosine-protein kinase erbB-2 isoform X1 [K05083; EC 2.7.10.1]
  115613957: 1-phosphatidylinositol 4,5-bisphosphate phosphodiesterase gamma-1-like [K01116; EC 3.1.4.11]
  PLCG1 (115615084): 1-phosphatidylinositol 4,5-bisphosphate phosphodiesterase gamma-1 isoform X1 [K01116; EC 3.1.4.11]
  PLCG2 (115619893): 1-phosphatidylinositol 4,5-bisphosphate phosphodiesterase gamma-2 [K05859; EC 3.1.4.11]
  CAMK2D (115605492): calcium/calmodulin-dependent protein kinase type II subunit delta isoform X1 [K04515; EC 2.7.11.17]
  CAMK2B (115618510): calcium/calmodulin-dependent protein kinase type II subunit beta isoform X1 [K04515; EC 2.7.11.17]
  CAMK2G (115609132): calcium/calmodulin-dependent protein kinase type II subunit gamma isoform X1 [K04515; EC 2.7.11.17]
  CAMK2A (115615443): calcium/calmodulin-dependent protein kinase type II subunit alpha isoform X1 [K04515; EC 2.7.11.17]
  PRKCA (115616723): protein kinase C alpha type [K02677; EC 2.7.11.13]
  PRKCB (115606584): protein kinase C beta type isoform X1 [K19662; EC 2.7.11.13]
  PRKCG (115602904): LOW QUALITY PROTEIN: protein kinase C gamma type [K19663; EC 2.7.11.13]
  CBL (115616290): E3 ubiquitin-protein ligase CBL [K04707; EC 2.3.2.27]
  CBLB (115601587): E3 ubiquitin-protein ligase CBL-B isoform X1 [K22517; EC 2.3.2.27]
  115617591: signal transducer and activator of transcription 5B isoform X1 [K11224]
  SRC (115615139): proto-oncogene tyrosine-protein kinase Src isoform X1 [K05704; EC 2.7.10.2]
  PTK2 (115614758): focal adhesion kinase 1 isoform X1 [K05725; EC 2.7.10.2]
  CRK (115601972): adapter molecule crk isoform X1 [K04438]
  CRKL (115614076): crk-like protein [K04438]
  ABL1 (115617013): tyrosine-protein kinase ABL1 isoform X1 [K06619; EC 2.7.10.2]
  ABL2 (115611675): tyrosine-protein kinase ABL2 isoform X1 [K08887; EC 2.7.10.2]
  NCK2 (115603678): cytoplasmic protein NCK2 [K19862]
  PAK1 (115604297): serine/threonine-protein kinase PAK 1 [K04409; EC 2.7.11.1]
  PAK2 (115611137): serine/threonine-protein kinase PAK 2 [K04410; EC 2.7.11.1]
  PAK3 (115612689): serine/threonine-protein kinase PAK 3 [K05733; EC 2.7.11.1]
  PAK4 (115603348): serine/threonine-protein kinase PAK 4 isoform X1 [K05734; EC 2.7.11.1]
  PAK5 (115609694): serine/threonine-protein kinase PAK 5 [K05736; EC 2.7.11.1]
  PAK6 (115606951): serine/threonine-protein kinase PAK 6 isoform X1 [K05735; EC 2.7.11.1]
  MAP2K4 (115616509): dual specificity mitogen-activated protein kinase kinase 4 isoform X1 [K04430; EC 2.7.12.2]
  MAP2K7 (115603011): dual specificity mitogen-activated protein kinase kinase 7 isoform X1 [K04431; EC 2.7.12.2]
  MAPK10 (115610508): mitogen-activated protein kinase 10 isoform X1 [K04440; EC 2.7.11.24]
  MAPK8 (115608097): mitogen-activated protein kinase 8 isoform X1 [K04440; EC 2.7.11.24]
  MAPK9 (115615620): mitogen-activated protein kinase 9 isoform X1 [K04440; EC 2.7.11.24]
  JUN (115611576): transcription factor AP-1 [K04448]
  BTC (115605255): probetacellulin [K09783]
  HBEGF (115615555): proheparin-binding EGF-like growth factor [K08523]
  EREG (115605544): proepiregulin [K09784]
  ERBB3 (115618697): receptor tyrosine-protein kinase erbB-3 [K05084; EC 2.7.10.1]
  NRG1 (115600563): pro-neuregulin-1, membrane-bound isoform isoform X1 [K05455]
  NRG2 (115615556): pro-neuregulin-2, membrane-bound isoform isoform X1 [K05456]
  ERBB4 (115608446): receptor tyrosine-protein kinase erbB-4 [K05085; EC 2.7.10.1]
  SHC1 (115602564): SHC-transforming protein 1 isoform X1 [K06279]
  SHC2 (115618057): SHC-transforming protein 2 [K17447]
  SHC3 (115600820): SHC-transforming protein 3 isoform X1 [K17448]
  SHC4 (115613139): SHC-transforming protein 4 isoform X1 [K17449]
  GRB2 (115616466): growth factor receptor-bound protein 2 [K04364]
  SOS2 (115606686): son of sevenless homolog 2 [K03099]
  SOS1 (115609915): son of sevenless homolog 1 isoform X1 [K03099]
  HRAS (115607639): GTPase HRas [K02833]
  NRAS (115602282): GTPase NRas [K07828]
  BRAF (115605855): serine/threonine-protein kinase B-raf isoform X1 [K04365; EC 2.7.11.1]
  RAF1 (115614046): RAF proto-oncogene serine/threonine-protein kinase isoform X1 [K04366; EC 2.7.11.1]
  MAP2K1 (115612648): dual specificity mitogen-activated protein kinase kinase 1 [K04368; EC 2.7.12.2]
  MAP2K2 (115618167): dual specificity mitogen-activated protein kinase kinase 2 [K04369; EC 2.7.12.2]
  MAPK1 (115614282): mitogen-activated protein kinase 1 [K04371; EC 2.7.11.24]
  MYC (115616653): myc proto-oncogene protein [K04377]
  GAB1 (115610557): GRB2-associated-binding protein 1 isoform X1 [K09593]
  NRG3 (115608579): pro-neuregulin-3, membrane-bound isoform isoform X1 [K05457]
  NRG4 (115612494): pro-neuregulin-4, membrane-bound isoform [K05458]
  PIK3CA (115611164): phosphatidylinositol 4,5-bisphosphate 3-kinase catalytic subunit alpha isoform isoform X1 [K00922; EC 2.7.1.153]
  PIK3CB (115611766): phosphatidylinositol 4,5-bisphosphate 3-kinase catalytic subunit beta isoform isoform X1 [K00922; EC 2.7.1.153]
  PIK3CD (115617305): phosphatidylinositol 4,5-bisphosphate 3-kinase catalytic subunit delta isoform [K00922; EC 2.7.1.153]
  115611400: phosphatidylinositol 3-kinase regulatory subunit gamma isoform X1 [K02649]
  PIK3R2 (115618216): phosphatidylinositol 3-kinase regulatory subunit beta [K02649]
  PIK3R1 (115619483): phosphatidylinositol 3-kinase regulatory subunit alpha isoform X1 [K02649]
  AKT1 (115606664): RAC-alpha serine/threonine-protein kinase [K04456; EC 2.7.11.1]
  AKT3 (115613872): RAC-gamma serine/threonine-protein kinase isoform X1 [K04456; EC 2.7.11.1]
  AKT2 (115603334): RAC-beta serine/threonine-protein kinase isoform X1 [K04456; EC 2.7.11.1]
  MTOR (115617569): serine/threonine-protein kinase mTOR isoform X1 [K07203; EC 2.7.11.1]
  RPS6KB2 (115607025): LOW QUALITY PROTEIN: ribosomal protein S6 kinase beta-2 [K04688; EC 2.7.11.1]
  RPS6KB1 (115602096): ribosomal protein S6 kinase beta-1 isoform X1 [K04688; EC 2.7.11.1]
  EIF4EBP1 (115618429): eukaryotic translation initiation factor 4E-binding protein 1 isoform X1 [K07205]
  BAD (115603521): bcl2-associated agonist of cell death [K02158]
  GSK3B (115601531): glycogen synthase kinase-3 beta isoform X1 [K03083; EC 2.7.11.26]
  CDKN1B (115605064): cyclin-dependent kinase inhibitor 1B isoform X1 [K06624]
  CDKN1A (115602356): cyclin-dependent kinase inhibitor 1 isoform X1 [K06625]

Compounds on the reference map, across all species
Calcium cation; Diacylglycerol; D-myo-Inositol 1,4,5-trisphosphate; Phosphatidylinositol-3,4,5-trisphosphate

Related pathways
  MAPK signaling pathway; Calcium signaling pathway; Cell cycle; mTOR signaling pathway
